# Nitrogen metabolism - Methylacidimicrobium sp. AP8
KEGG pathway meap00910
Organism: Methylacidimicrobium sp. AP8 (Prokaryotes > Bacteria > Verrucomicrobiota > Methylacidimicrobium)
Projected from a reference pathway through KEGG orthologs, so not all of it need apply to this organism.
Class: Metabolism > Energy metabolism

## Assimilatory nitrate reduction, nitrate => ammonia (module M00531, complete in this genome)
(1) Nitrate <=> Nitrite. Nitrite + Acceptor + H2O <=> Nitrate + Reduced acceptor (R00798, EC 1.7.99.-). Catalysed by assimilatory nitrate reductase catalytic subunit: MTHMO_1029.
(2) Nitrite => Ammonia. Ammonia + 3 NAD+ + 2 H2O <=> Nitrite + 3 NADH + 3 H+ (R00787, EC 1.7.1.4). Catalysed by nitrite reductase [NAD(P)H] small subunit: MTHMO_1027; nitrite reductase [NAD(P)H] large subunit: nirB (MTHMO_1028). Alternatively: Ammonia + 3 NADP+ + 2 H2O <=> Nitrite + 3 NADPH + 3 H+ (R00789, EC 1.7.1.4). Catalysed by nitrite reductase [NAD(P)H] small subunit: MTHMO_1027; nitrite reductase [NAD(P)H] large subunit: nirB.

## Denitrification, nitrate => nitrogen (module M00529, partly present)
(1) Nitrate <=> Nitrite. Reaction R00798 (MTHMO_1029), as in step 1 of module M00531.
(2) Nitrite => Nitric oxide. Nitric oxide + H2O + Ferricytochrome c <=> Nitrite + Ferrocytochrome c + H+ (R00783, EC 1.7.2.1). Catalysed by nitrite reductase (NO-forming): nirK (MTHMO_0885). Alternatively: Nitric oxide + H2O + Oxidized azurin <=> Nitrite + Reduced azurin + H+ (R00785, EC 1.7.2.1). Catalysed by nitrite reductase (NO-forming): nirK.
(3) Nitric oxide => Nitrous oxide. 2 Nitric oxide + 2 Ferrocytochrome c + 2 H+ <=> Nitrous oxide + 2 Ferricytochrome c + H2O (R00294, EC 1.7.2.5). Catalysed by nitric oxide reductase subunit C: norC (MTHMO_1794); nitric oxide reductase subunit B: norB (MTHMO_1795).
(4) Nitrous oxide => Nitrogen. Reaction R02804. No gene is listed for this step.

## Further reactions
Nitrogen => Ammonia. 16 ATP + Nitrogen + 8 Reduced ferredoxin + 8 H+ + 16 H2O <=> 16 Orthophosphate + 16 ADP + 8 Oxidized ferredoxin + 2 Ammonia + Hydrogen (R05185, EC 1.18.6.1). Catalysed by nitrogenase molybdenum-iron protein alpha chain: nifD (MTHMO_1015); nitrogenase iron protein NifH: nifH (MTHMO_1014); nitrogenase molybdenum-iron protein beta chain: nifK (MTHMO_1016).
Ammonia => Hydroxylamine. Ammonia + Oxygen + Ubiquinol <=> Hydroxylamine + H2O + Ubiquinone (R00148, EC 1.14.99.39). Catalysed by methane/ammonia monooxygenase subunit B: pmoB1 (MTHMO_0895), pmoB2 (MTHMO_0898); methane/ammonia monooxygenase subunit C: pmoC1 (MTHMO_0893), pmoC2 (MTHMO_0896).
Ammonia => L-Glutamine. ATP + L-Glutamate + Ammonia <=> ADP + Orthophosphate + L-Glutamine (R00253, EC 6.3.1.2). Catalysed by glutamine synthetase: glnA (MTHMO_1185), MTHMO_0017.
L-Glutamine => L-Glutamate. 2 L-Glutamate + 2 Oxidized ferredoxin <=> L-Glutamine + 2-Oxoglutarate + 2 Reduced ferredoxin + 2 H+ (R00021, EC 1.4.7.1). Catalysed by glutamate synthase (ferredoxin): gltS (MTHMO_1987).
L-Glutamate <=> Ammonia. L-Glutamate + NAD+ + H2O <=> 2-Oxoglutarate + Ammonia + NADH + H+ (R00243, EC 1.4.1.3). Catalysed by glutamate dehydrogenase (NAD(P)+): gdhA (MTHMO_2125).
L-Glutamate <=> Ammonia. L-Glutamate + NADP+ + H2O <=> 2-Oxoglutarate + Ammonia + NADPH + H+ (R00248, EC 1.4.1.3). Catalysed by glutamate dehydrogenase (NAD(P)+): gdhA.
CO2 => HCO3-. HCO3- + H+ <=> CO2 + H2O (R10092, EC 4.2.1.1). Catalysed by carbonic anhydrase: can (MTHMO_0262).
HCO3- + Cyanate => Carbamate. Cyanate + H+ + HCO3- <=> CO2 + Carbamate (R03546, EC 4.2.1.104). Catalysed by cyanate lyase: cynS (MTHMO_1705).

## Other genes on the map
nasA (MTHMO_1025): Nitrate transporter [K02575]
pmoA1 (MTHMO_0894): Particulate methane monooxygenase subunit A [K10944; EC 1.14.18.3]
pmoA2 (MTHMO_0897): Particulate methane monooxygenase subunit A [K10944; EC 1.14.18.3]

## Modules complete in this genome
Assimilatory nitrate reduction, nitrate => ammonia (M00531)
Nitrogen fixation, nitrogen => ammonia (M00175)
